L-histidine biosynthesis in Martelella mediterranea

Class: Amino-acid biosynthesis. Proteins placed by automatic annotation (unreviewed entries).

Sub-pathway: L-histidine from 5-phospho-alpha-D-ribose 1-diphosphate
Step 1 of 9: ATP phosphoribosyltransferase (EC 2.4.2.17). Genes: EDC90_101537 (A0A4R3NXG2)
  1-(5-phospho-beta-D-ribosyl)-ATP + diphosphate = 5-phospho-alpha-D-ribose 1-diphosphate + ATP [RHEA:18473]
Step 2 of 9: phosphoribosyl-ATP diphosphatase (EC 3.6.1.31). Genes: hisE (EDC90_100298, A0A4R3NVW3)
  1-(5-phospho-beta-D-ribosyl)-ATP + H2O = 1-(5-phospho-beta-D-ribosyl)-5'-AMP + diphosphate + H(+) [RHEA:22828]
Step 3 of 9: phosphoribosyl-AMP cyclohydrolase (EC 3.5.4.19); phosphoribosyl-ATP diphosphatase (EC 3.6.1.31). Genes: hisI (EDC90_101530, A0A4V2V4E9)
  1-(5-phospho-beta-D-ribosyl)-5'-AMP + H2O = 1-(5-phospho-beta-D-ribosyl)-5-[(5-phospho-beta-D-ribosylamino)methylideneamino]imidazole-4-carboxamide [RHEA:20049]
  1-(5-phospho-beta-D-ribosyl)-ATP + H2O = 1-(5-phospho-beta-D-ribosyl)-5'-AMP + diphosphate + H(+) [RHEA:22828]
Step 4 of 9: 1-(5-phosphoribosyl)-5-[(5-phosphoribosylamino)methylideneamino]imidazole-4-carboxamide isomerase (EC 5.3.1.16). Genes: hisA (EDC90_100295, A0A4R3NX59)
  1-(5-phospho-beta-D-ribosyl)-5-[(5-phospho-beta-D-ribosylamino)methylideneamino]imidazole-4-carboxamide = 5-[(5-phospho-1-deoxy-D-ribulos-1-ylimino)methylamino]-1-(5-phospho-beta-D-ribosyl)imidazole-4-carboxamide [RHEA:15469]
Step 5 of 9: imidazole glycerol-phosphate synthase (EC 4.3.2.10). Genes: hisF (EDC90_100297, A0A4R3P1Y4)
  5-[(5-phospho-1-deoxy-D-ribulos-1-ylimino)methylamino]-1-(5-phospho-beta-D-ribosyl)imidazole-4-carboxamide + L-glutamine = D-erythro-1-(imidazol-4-yl)glycerol 3-phosphate + 5-amino-1-(5-phospho-beta-D-ribosyl)imidazole-4-carboxamide + L-glutamate + H(+) [RHEA:24793]
Step 5 of 9: imidazole glycerol-phosphate synthase (EC 4.3.2.10); glutaminase (EC 3.5.1.2). Genes: hisH (EDC90_100294, A0A4R3NXP3)
  5-[(5-phospho-1-deoxy-D-ribulos-1-ylimino)methylamino]-1-(5-phospho-beta-D-ribosyl)imidazole-4-carboxamide + L-glutamine = D-erythro-1-(imidazol-4-yl)glycerol 3-phosphate + 5-amino-1-(5-phospho-beta-D-ribosyl)imidazole-4-carboxamide + L-glutamate + H(+) [RHEA:24793]
  L-glutamine + H2O = L-glutamate + NH4(+) [RHEA:15889]
Step 6 of 9: imidazoleglycerol-phosphate dehydratase (EC 4.2.1.19). Genes: hisB (EDC90_100292, A0A4R3NYP4)
  D-erythro-1-(imidazol-4-yl)glycerol 3-phosphate = 3-(imidazol-4-yl)-2-oxopropyl phosphate + H2O [RHEA:11040]
Step 7 of 9: histidinol-phosphate transaminase (EC 2.6.1.9). Genes: hisC (EDC90_1001255, A0A4R3NXI6)
  L-histidinol phosphate + 2-oxoglutarate = 3-(imidazol-4-yl)-2-oxopropyl phosphate + L-glutamate [RHEA:23744]
Step 9 of 9: histidinol dehydrogenase (EC 1.1.1.23). Genes: hisD (EDC90_101263, A0A4R3NRZ8)
  L-histidinol + 2 NAD(+) + H2O = L-histidine + 2 NADH + 3 H(+) [RHEA:20641]

Not placed at a step:
Other members. Genes: hisZ (EDC90_101538, A0A4R3NRB0)
